# Exopolysaccharide biosynthesis - Eubacterium maltosivorans
KEGG pathway emt00543
Organism: Eubacterium maltosivorans (Prokaryotes > Bacteria > Clostridia > Eubacterium)
Derived from the reference map by orthology, which does not show that the pathway is active here.
Class: Metabolism > Glycan biosynthesis and metabolism

Extracellular polysaccharides or exopolysaccharides (EPS) are diverse macromolecules synthesized by microorganisms and secreted into the surrounding environment. Major parts of biofilms for bacterial communities are formed by exopolysaccharides, such as colonic acid, alginate, Psl polysaccharide, poly-N-acetyl-glucosamine and vibrio polysaccharide. Other examples of EPSs include amylovoran and stewartan in plant-pathogenic bacteria, as well as industrially used xanthan.

Genes
CPZ25_007615: serine acetyltransferase [K00640; EC 2.3.1.30]
CPZ25_005135: serine acetyltransferase [K00640; EC 2.3.1.30]
